Organism: Caballeronia hypogeia. Proteins placed by automatic annotation (unreviewed entries).

Sub-pathway: sn-glycerol 3-phosphate from glycerol
Step 1 of 1: glycerol kinase (EC 2.7.1.30). Genes: glpK (AWB79_00083, A0A157Z1B8), glpK (AWB79_05150, A0A158CCU4)
  glycerol + ATP = sn-glycerol 3-phosphate + ADP + H(+) [RHEA:21644]

Pathway: glycerol degradation via glycerol kinase pathway (polyol metabolism) in Caballeronia hypogeia.
